Organism: Chenopodium quinoa. Proteins placed by automatic annotation (unreviewed entries).

Sub-pathway: (S)-lactate from pyruvate
Step 1 of 1: L-lactate dehydrogenase (EC 1.1.1.27). Genes: LOC110732766 (A0A803L6L0), LOC110704635 (A0A803N3S3)
  (S)-lactate + NAD(+) = pyruvate + NADH + H(+) [RHEA:23444]

Pathway: pyruvate fermentation to lactate (fermentation) in Chenopodium quinoa.
